Pathway: Base excision repair - Ricinus communis (castor bean)
KEGG pathway rcu03410
Organism: Ricinus communis (castor bean) (Eukaryotes > Plants > Eudicots > Spurge family)
Derived from the reference map by orthology, which does not show that the pathway is active here.
Class: Genetic Information Processing > Replication and repair

Base excision repair (BER) is the predominant DNA damage repair pathway for the processing of small base lesions, derived from oxidation and alkylation damages. BER is normally defined as DNA repair initiated by lesion-specific DNA glycosylases and completed by either of the two sub-pathways: short-patch BER where only one nucleotide is replaced and long-patch BER where 2-13 nucleotides are replaced. Each sub-pathway of BER relies on the formation of protein complexes that assemble at the site of the DNA lesion and facilitate repair in a coordinated fashion. This process of complex formation appears to provide an increase in specificity and efficiency to the BER pathway, thereby facilitating the maintenance of genome integrity by preventing the accumulation of highly toxic repair intermediates.

## Genes
  8279390: N-glycosylase/DNA lyase OGG1 isoform X1 [K03660; EC 3.2.2.-, 4.2.99.18]
  8258116: putative DNA glycosylase At3g47830 isoform X2 [K10773; EC 3.2.2.-, 4.2.99.18]
  8266393: endonuclease III homolog 1, chloroplastic isoform X1 [K10773; EC 3.2.2.-, 4.2.99.18]
  8279112: uracil-DNA glycosylase, mitochondrial [K03648; EC 3.2.2.27]
  8288306: adenine DNA glycosylase [K03575; EC 3.2.2.31]
  8263220: DNA-3-methyladenine glycosylase isoform X1 [K03652; EC 3.2.2.21]
  8285365: uncharacterized protein LOC8285365 [K10801; EC 3.2.2.-]
  8275910: polynucleotide 3'-phosphatase ZDP isoform X1 [K08073; EC 3.1.3.32, 2.7.1.78]
  8267378: tyrosyl-DNA phosphodiesterase 1 isoform X1 [K10862; EC 3.1.4.-]
  8280791: DNA polymerase lambda-like isoform X1 [K03512; EC 2.7.7.7, 4.2.99.-]
  8270388: LOW QUALITY PROTEIN: DNA polymerase lambda [K03512; EC 2.7.7.7, 4.2.99.-]
  8274769: poly [ADP-ribose] polymerase 1 [K24070; EC 2.4.2.30]
  8271899: protein ADP-ribosyltransferase PARP3 [K10798; EC 2.4.2.-]
  8261696: poly(ADP-ribose) glycohydrolase 1 [K07759; EC 3.2.1.143]
  8283140: transcription factor bHLH140 isoform X4 [K10863; EC 3.6.1.70, 3.6.1.71, 3.6.1.72]
  8282725: DNA-repair protein XRCC1 isoform X1 [K10803]
  8277728: DNA polymerase delta catalytic subunit [K02327; EC 2.7.7.7]
  8267087: DNA polymerase delta small subunit [K02328]
  8288260: uncharacterized protein LOC8288260 isoform X1 [K03504]
  8284291: DNA polymerase delta subunit 4 [K03505]
  8277599: DNA polymerase epsilon catalytic subunit A [K02324; EC 2.7.7.7]
  8260279: DNA polymerase epsilon subunit B isoform X1 [K02325; EC 2.7.7.7]
  8271925: DNA polymerase epsilon subunit 3 [K02326; EC 2.7.7.7]
  8279783: proliferating cell nuclear antigen [K04802]
  8281056: replication factor C subunit 1 isoform X3 [K10754]
  8265440: replication factor C subunit 2 [K10755]
  8271000: replication factor C subunit 2 isoform X2 [K10755]
  8277766: replication factor C subunit 3 [K10756]
  8286493: replication factor C subunit 3 [K10756]
  8277632: replication factor C subunit 5 [K10756]
  8273383: uncharacterized protein LOC8273383 isoform X2 [K10756]
  8274974: flap endonuclease 1 [K04799; EC 3.1.-.-]
  8275235: DNA ligase 1 [K10747; EC 6.5.1.1, 6.5.1.6, 6.5.1.7]
  8282693: formamidopyrimidine-DNA glycosylase isoform X1 [K10563; EC 3.2.2.23, 4.2.99.18]
  8288938: alkylbase DNA glycosidase-like protein mag2 [K01247; EC 3.2.2.21]
  8273396: alkylbase DNA glycosidase-like protein mag2 [K01247; EC 3.2.2.21]
  8264656: DNA-3-methyladenine glycosylase [K01246; EC 3.2.2.20]
  8288890: DNA-3-methyladenine glycosylase [K01246; EC 3.2.2.20]
  8286539: probable GMP synthase [glutamine-hydrolyzing] [K01246; EC 3.2.2.20]
  8268051: uncharacterized protein LOC8268051 [K01246; EC 3.2.2.20]
  8264815: probable GMP synthase [glutamine-hydrolyzing] isoform X1 [K01246; EC 3.2.2.20]
  8268019: DNA-(apurinic or apyrimidinic site) endonuclease, chloroplastic isoform X1 [K01142; EC 3.1.11.2]
  8260798: DNA polymerase I A, chloroplastic/mitochondrial [K02335; EC 2.7.7.7]
